# Phagosome - Cebus imitator (Panamanian white-faced capuchin)
KEGG pathway cimi04145
Organism: Cebus imitator (Panamanian white-faced capuchin) (Eukaryotes > Animals > Mammals > Primates)
The steps and any description are KEGG's general ones. This genome's genes are matched to them by orthology.
Class: Cellular Processes > Transport and catabolism

[Interactions and regulation (reference wiring, genes placed by orthology)]
* The complex of EEA1 + RAB5A/RAB5B/RAB5C binds PIK3C3.
* The complex of DYNC1H1 group (DYNC1H1, DYNC2H1, DYNC1I1, DYNC1I2, DYNC1LI1, DYNC1LI2, 108308713 [DYNC1LI]) + RAB7A/RAB7B + RILP binds the complex of TUBAL3 group (TUBAL3, TUBA8, TUBA4A, 108281799 [TUBA], 108283506 [TUBA], 108290633 [TUBA], 108298147 [TUBA], 108298324 [TUBA], 108302307 [TUBA], 108306955 [TUBA], 108315998 [TUBA], 108316033 [TUBA], 108316038 [TUBA], 119472242 [TUBA]) + TUBB2A group (TUBB2A, TUBB6, TUBB1, TUBB4B, TUBB, TUBB4A, 108292848 [TUBB], 108294959 [TUBB], 108297202 [TUBB], 108298289 [TUBB], 108299116 [TUBB], 108316531 [TUBB]).
* TUBAL3 group binds TUBB2A group.

[Genes]
* PIK3C3 (108305170): phosphatidylinositol 3-kinase catalytic subunit type 3 [K00914; EC 2.7.1.137]
* PIKFYVE (108316723): 1-phosphatidylinositol 3-phosphate 5-kinase isoform X1 [K00921; EC 2.7.1.150]
* PIK3CD (108286022): phosphatidylinositol 4,5-bisphosphate 3-kinase catalytic subunit delta isoform isoform X1 [K00922; EC 2.7.1.153]
* PIK3CA (108287732): phosphatidylinositol 4,5-bisphosphate 3-kinase catalytic subunit alpha isoform [K00922; EC 2.7.1.153]
* PIK3CB (108300786): phosphatidylinositol 4,5-bisphosphate 3-kinase catalytic subunit beta isoform isoform X1 [K00922; EC 2.7.1.153]
* ALPL (108288034): alkaline phosphatase, tissue-nonspecific isozyme isoform X1 [K01077; EC 3.1.3.1]
* 108294611: alkaline phosphatase, germ cell type [K01077; EC 3.1.3.1]
* 108294612: intestinal-type alkaline phosphatase isoform X1 [K01077; EC 3.1.3.1]
* CTSG (108297942): cathepsin G [K01319; EC 3.4.21.20]
* ELANE (108293190): neutrophil elastase [K01327; EC 3.4.21.37]
* PRTN3 (108293191): myeloblastin [K01350; EC 3.4.21.76]
* CTSB (108312520): cathepsin B isoform X2 [K01363; EC 3.4.22.1]
* CTSL (108316997): procathepsin L isoform X1 [K01365; EC 3.4.22.15]
* CTSS (108316466): cathepsin S isoform X1 [K01368; EC 3.4.22.27]
* CTSK (108316465): cathepsin K [K01371; EC 3.4.22.38]
* CTSD (108297748): cathepsin D [K01379; EC 3.4.23.5]
* MMP8 (108315437): neutrophil collagenase [K01402; EC 3.4.24.34]
* MMP9 (108313047): matrix metalloproteinase-9 [K01403; EC 3.4.24.35]
* DNM3 (108305385): dynamin-3 isoform X1 [K01528; EC 3.6.5.5]
* DNM1 (108318171): dynamin-1 isoform X6 [K01528; EC 3.6.5.5]
* ATP6V1H (108306704): V-type proton ATPase subunit H isoform X1 [K02144]
* ATP6V1A (108317406): V-type proton ATPase catalytic subunit A [K02145; EC 7.1.2.2]
* ATP6V0D2 (108299485): V-type proton ATPase subunit d 2 [K02146]
* ATP6V0D1 (108311748): V-type proton ATPase subunit d 1 [K02146]
* 108285879: LOW QUALITY PROTEIN: V-type proton ATPase subunit B, brain isoform-like [K02147]
* ATP6V1B1 (108299631): V-type proton ATPase subunit B, kidney isoform isoform X2 [K02147]
* ATP6V1B2 (108312016): V-type proton ATPase subunit B, brain isoform [K02147]
* ATP6V1C2 (108302163): V-type proton ATPase subunit C 2 isoform X1 [K02148]
* ATP6V1C1 (108304661): V-type proton ATPase subunit C 1 [K02148]
* ATP6V1D (108284134): V-type proton ATPase subunit D [K02149]
* 108289712: V-type H+-transporting ATPase subunit E [K02150]
* ATP6V1E2 (108292087): V-type proton ATPase subunit E 2 [K02150]
* ATP6V1E1 (108294865): V-type proton ATPase subunit E 1 [K02150]
* ATP6V1F (108318474): V-type proton ATPase subunit F [K02151]
* ATP6V1G3 (108287566): V-type proton ATPase subunit G 3 [K02152]
* ATP6V1G2 (108299860): V-type proton ATPase subunit G 2 isoform X1 [K02152]
* ATP6V1G1 (108305590): V-type proton ATPase subunit G 1 [K02152]
* 108288290: V-type H+-transporting ATPase subunit e [K02153]
* 108290299: V-type H+-transporting ATPase subunit e [K02153]
* 108298133: V-type H+-transporting ATPase subunit e [K02153]
* ATP6V0A4 (108286441): V-type proton ATPase 116 kDa subunit a [K02154]
* ATP6V0A1 (108289768): V-type proton ATPase 116 kDa subunit a1 [K02154]
* TCIRG1 (108310171): V-type proton ATPase 116 kDa subunit a3 isoform X1 [K02154]
* ATP6V0A2 (108315197): V-type proton ATPase 116 kDa subunit a2 isoform X1 [K02154]
* ATP6V0C (108291022): V-type proton ATPase 16 kDa proteolipid subunit [K02155]
* PIK3R2 (108284538): phosphatidylinositol 3-kinase regulatory subunit beta [K02649]
* PIK3R1 (108295514): phosphatidylinositol 3-kinase regulatory subunit alpha isoform X1 [K02649]
* PIK3R3 (108312772): phosphatidylinositol 3-kinase regulatory subunit gamma isoform X1 [K02649]
* ATP6V0B (108312715): V-type proton ATPase 21 kDa proteolipid subunit isoform X1 [K03661]
* ATP6AP1 (108298084): V-type proton ATPase subunit S1 [K03662]
* C3 (108304218): complement C3 isoform X1 [K03990]
* 108281422: mannose-binding protein A-like isoform X1 [K03991]
* MBL2 (108309814): mannose-binding protein C [K03991]
* CR1 (108302105): complement component (3b/4b) receptor 1 [K04011]
* CD14 (108310098): monocyte differentiation antigen CD14 [K04391]
* 108303482: ras-related C3 botulinum toxin substrate 1-like [K04392]
* RAC1 (108307873): ras-related C3 botulinum toxin substrate 1 [K04392]
* DCTN1 (108289303): dynactin subunit 1 isoform X1 [K04648]
* COMP (108284565): cartilage oligomeric matrix protein [K04659]
* THBS4 (108288458): thrombospondin-4 [K04659]
* THBS2 (108288622): thrombospondin-2 [K04659]
* THBS3 (108292480): thrombospondin-3 isoform X1 [K04659]
* CFTR (108308994): cystic fibrosis transmembrane conductance regulator isoform X1 [K05031; EC 5.6.1.6]
* 108293116: defensin, alpha [K05230]
* 108293123: defensin, alpha [K05230]
* 108293124: defensin, alpha [K05230]
* 108293125: defensin, alpha [K05230]
* 108298912: defensin, alpha [K05230]
* 108298913: defensin, alpha [K05230]
* TLR1 (108303457): toll-like receptor 1 [K05398]
* TAP1 (108300077): antigen peptide transporter 1 [K05653; EC 7.4.2.14]
* TAP2 (108300082): antigen peptide transporter 2 isoform X1 [K05654; EC 7.4.2.14]
* 108290515: actin, muscle [K05692]
* ACTG1 (108301684): actin, cytoplasmic 2 [K05692]
* ACTB (108308136): actin, cytoplasmic 1 [K05692]
* 108314985: actin, cytoplasmic 1-like [K05692]
* ITGB1 (108309195): integrin beta-1 isoform X1 [K05719]
* SYK (108304303): tyrosine-protein kinase SYK isoform X1 [K05855; EC 2.7.10.2]
* CD36 (108300344): platelet glycoprotein 4 [K06259]
* ITGAM (108293916): integrin alpha-M isoform X1 [K06461]
* FCGR3A (108293621): low affinity immunoglobulin gamma Fc region receptor III-A isoform X1 [K06463]
* ITGB2 (108311252): integrin beta-2 [K06464]
* FCGR2A (108293619): low affinity immunoglobulin gamma Fc region receptor II-a isoform X1 [K06472]
* ITGA2 (108307754): integrin alpha-2 isoform X1 [K06481]
* ITGA5 (108284916): integrin alpha-5 [K06484]
* ITGAV (108315634): integrin alpha-V [K06487]
* ITGB3 (108318297): integrin beta-3 [K06493]
* CD63 (108296822): CD63 antigen [K06497]
* 108297700: LOW QUALITY PROTEIN: high affinity immunoglobulin gamma Fc receptor IB [K06498]
* FCGR1A (108316383): high affinity immunoglobulin gamma Fc receptor I [K06498]
* FCAR (119473862): immunoglobulin alpha Fc receptor isoform X1 [K06513]
* LAMP2 (108294450): lysosome-associated membrane glycoprotein 2 isoform X1 [K06528]
* 108297103: lysosome-associated membrane glycoprotein 1 [K06528]
* MSR1 (108283940): macrophage scavenger receptor 1 [K06558]
* MRC1 (108305222): mannose receptor, C type [K06560]
* PLA2R1 (108317285): mannose receptor, C type [K06560]
* MRC2 (108318285): mannose receptor, C type [K06560]
* 108283658: CD209 antigen-like isoform X1 [K06563]
* 108283660: CD209 antigen-like protein 2 [K06563]
* ITGB5 (108294558): integrin beta-5 [K06588]
* 108290578: saoe class I histocompatibility antigen, A alpha chain-like [K06751]
* 108290580: saoe class I histocompatibility antigen, A alpha chain-like [K06751]
* 108290620: saoe class I histocompatibility antigen, A alpha chain-like isoform X1 [K06751]
* 108290621: saoe class I histocompatibility antigen, A alpha chain isoform X1 [K06751]
* 108290623: saoe class I histocompatibility antigen, A alpha chain-like isoform X1 [K06751]
* 108290625: saoe class I histocompatibility antigen, A alpha chain-like isoform X1 [K06751]
* 108290634: saoe class I histocompatibility antigen, A alpha chain-like [K06751]
* 108290635: mamu class I histocompatibility antigen, alpha chain F-like isoform X1 [K06751]
* 108297411: patr class I histocompatibility antigen, A-2 alpha chain isoform X2 [K06751]
* 108298047: HLA class I histocompatibility antigen, alpha chain G-like isoform X1 [K06751]
* 108298050: saoe class I histocompatibility antigen, A alpha chain-like isoform X4 [K06751]
* 108298051: HLA class I histocompatibility antigen, B alpha chain-like [K06751]
* 108298501: patr class I histocompatibility antigen, A-126 alpha chain-like isoform X4 [K06751]
* 108298504: patr class I histocompatibility antigen, A-126 alpha chain-like isoform X1 [K06751]
* 108298705: class I histocompatibility antigen, Gogo-C*0202 alpha chain-like isoform X1 [K06751]
* 108298732: HLA class I histocompatibility antigen, B alpha chain-like isoform X1 [K06751]
* 108298843: patr class I histocompatibility antigen, CH28 alpha chain-like isoform X3 [K06751]
* 108298999: class I histocompatibility antigen, Gogo-B*0102 alpha chain-like [K06751]
* 108300114: class I histocompatibility antigen, Gogo-C*0101/C*0102 alpha chain-like isoform X2 [K06751]
* 119466666: popy Class I histocompatibility antigen, A-1 alpha chain-like isoform X2 [K06751]
* 119468491: patr class I histocompatibility antigen, B-1 alpha chain-like [K06751]
* 108299883: LOW QUALITY PROTEIN: HLA class II histocompatibility antigen, DQ beta 2 chain-like [K06752]
* 108300065: HLA class II histocompatibility antigen, DP beta 1 chain isoform X1 [K06752]
* 108300066: HLA class II histocompatibility antigen, DP alpha 1 chain [K06752]
* 108300070: HLA class II histocompatibility antigen, DO alpha chain [K06752]
* 108300073: HLA class II histocompatibility antigen, DM alpha chain [K06752]
* 108300075: HLA class II histocompatibility antigen, DM beta chain [K06752]
* 108300083: HLA class II histocompatibility antigen, DQ beta 1 chain isoform X1 [K06752]
* 108300084: HLA class II histocompatibility antigen, DQ beta 1 chain-like isoform X1 [K06752]
* 108300085: HLA class II histocompatibility antigen, DQ alpha 2 chain [K06752]
* 108300086: HLA class II histocompatibility antigen, DQ alpha 1 chain [K06752]
* 108300087: HLA class II histocompatibility antigen, DQ alpha 2 chain-like [K06752]
* 108300090: HLA class II histocompatibility antigen, DR beta 3 chain isoform X1 [K06752]
* 108300091: HLA class II histocompatibility antigen, DRB1 beta chain [K06752]
* 108300093: HLA class II histocompatibility antigen, DR alpha chain [K06752]
* 119470189: HLA class II histocompatibility antigen, DO beta chain isoform X1 [K06752]
* SEC61G (108294539): protein transport protein Sec61 subunit gamma [K07342]
* 108281799: tubulin alpha chain-like [K07374]
* 108283506: tubulin alpha chain [K07374]
* 108290633: tubulin alpha-1A chain-like [K07374]
* TUBAL3 (108292358): tubulin alpha chain-like 3 isoform X1 [K07374]
* TUBA8 (108294861): tubulin alpha-8 chain isoform X1 [K07374]
* 108298147: tubulin alpha-3 chain [K07374]
* 108298324: tubulin alpha-3 chain [K07374]
* 108302307: tubulin alpha-1B chain-like isoform X2 [K07374]
* 108306955: tubulin alpha-1B chain-like [K07374]
* TUBA4A (108309093): tubulin alpha-4A chain [K07374]
* 108315998: tubulin alpha-1A chain-like [K07374]
* 108316033: LOW QUALITY PROTEIN: tubulin alpha-1C chain [K07374]
* 108316038: tubulin alpha-1A chain-like [K07374]
* 119472242: tubulin alpha-4A chain-like [K07374]
* TUBB2A (108281778): tubulin beta-2A chain [K07375]
* TUBB6 (108282495): tubulin beta-6 chain isoform X2 [K07375]
* TUBB1 (108285924): tubulin beta-1 chain isoform X1 [K07375]
* TUBB4B (108287238): tubulin beta-4B chain [K07375]
* TUBB (108290576): tubulin beta chain [K07375]
* 108292848: LOW QUALITY PROTEIN: tubulin beta-3 chain [K07375]
* 108294959: tubulin beta-8 chain-like [K07375]
* 108297202: tubulin beta chain-like [K07375]
* 108298289: tubulin beta-8 chain-like [K07375]
* 108299116: tubulin beta chain-like [K07375]
* TUBB4A (108304222): tubulin beta-4A chain [K07375]
* 108316531: tubulin beta-8 chain-like [K07375]
* RAC2 (108289469): ras-related C3 botulinum toxin substrate 2 [K07860]
* RAB27A (108314464): Ras-related protein Rab-27A [K07885]
* RAB27B (108282190): ras-related protein Rab-27B [K07886]
* RAB5A (108299936): ras-related protein Rab-5A [K07887]
* RAB5B (108296807): ras-related protein Rab-5B [K07888]
* RAB5C (108289830): ras-related protein Rab-5C [K07889]
* RAB7A (108291524): ras-related protein Rab-7a [K07897; EC 3.6.5.2]
* RAB7B (108302068): ras-related protein Rab-7b isoform X1 [K07898]
* 108314702: cytochrome b-245, alpha polypeptide [K08009]
* 108285264: neutrophil cytosolic factor 2 [K08010]
* NCF2 (108301258): neutrophil cytosol factor 2 isoform X1 [K08010]
* NCF1 (108314429): neutrophil cytosol factor 1 isoform X1 [K08011]
* NCF4 (108289458): neutrophil cytosol factor 4 [K08012]
* CANX (108295209): calnexin [K08054]
* CALR (108282029): calreticulin [K08057]
* PIK3R4 (108290361): phosphoinositide 3-kinase regulatory subunit 4 [K08333; EC 2.7.11.1]
* BECN1 (108289803): beclin-1 isoform X1 [K08334]
* BECN2 (108306883): beclin-2 [K08334]
* ATG12 (108285034): ubiquitin-like protein ATG12 [K08336]
* 108304551: ubiquitin-like protein ATG12 [K08336]
* ATG7 (108284646): ubiquitin-like modifier-activating enzyme ATG7 isoform X1 [K08337]
* ATG5 (108314738): autophagy protein 5 isoform X1 [K08339]
* 108284210: GABA(A) receptor-associated protein [K08341]
* GABARAPL2 (108305814): gamma-aminobutyric acid receptor-associated protein-like 2 [K08341]
* GABARAP (108306609): GABA(A) receptor-associated protein [K08341]
* 108310465: GABA(A) receptor-associated protein [K08341]
* GABARAPL1 (108315802): gamma-aminobutyric acid receptor-associated protein-like 1 [K08341]
* ATG4D (108283580): cysteine protease ATG4D isoform X1 [K08342; EC 3.4.22.-]
* ATG4B (108290774): cysteine protease ATG4B isoform X1 [K08342; EC 3.4.22.-]
* ATG4C (108313251): cysteine protease ATG4C isoform X2 [K08342; EC 3.4.22.-]
* ATG4A (108316554): cysteine protease ATG4A isoform X1 [K08342; EC 3.4.22.-]
* ATG3 (108317379): ubiquitin-like-conjugating enzyme ATG3 [K08343]
* STX7 (108307790): syntaxin-7 [K08488]
* STX18 (108311647): syntaxin 18 [K08492]
* SNAP23 (108294417): synaptosomal-associated protein 23 [K08508]
* 108297485: LOW QUALITY PROTEIN: synaptosomal-associated protein 23-like [K08508]
* VAMP7 (108294371): vesicle-associated membrane protein 7 isoform X1 [K08515]
* SEC22B (108297873): vesicle transport protein SEC22 [K08517]
* OLR1 (108315804): oxidized low-density lipoprotein receptor 1 isoform X1 [K08763]
* SEC61B (108303877): protein transport protein Sec61 subunit beta [K09481]
* COLEC12 (108282981): collectin sub-family member 12 [K10062]
* 108281394: pulmonary surfactant-associated protein A [K10067]
* SFTPD (108281382): pulmonary surfactant-associated protein D [K10068]
* CLEC7A (108315808): C-type lectin domain family 7 member A [K10074]
* M6PR (108291864): cation-dependent mannose-6-phosphate receptor [K10089]
* 108304429: LOW QUALITY PROTEIN: cation-dependent mannose-6-phosphate receptor-like [K10089]
* 108308738: ficolin-3 isoform X1 [K10104]
* 108282777: toll-like receptor 2 [K10159]
* TLR4 (108286470): toll-like receptor 4 isoform X1 [K10160]
* TLR6 (108303455): toll-like receptor 6 [K10169]
* DYNC1H1 (108304045): cytoplasmic dynein 1 heavy chain 1 [K10413]
* DYNC2H1 (108315442): cytoplasmic dynein 2 heavy chain 1 isoform X1 [K10414]
* DYNC1I1 (108301848): cytoplasmic dynein 1 intermediate chain 1 isoform X1 [K10415]
* DYNC1I2 (108310970): cytoplasmic dynein 1 intermediate chain 2 isoform X1 [K10415]
* DYNC1LI1 (108299415): cytoplasmic dynein 1 light intermediate chain 1 [K10416]
* 108308713: LOW QUALITY PROTEIN: cytoplasmic dynein 1 light intermediate chain 2-like [K10416]
* DYNC1LI2 (108311706): cytoplasmic dynein 1 light intermediate chain 2 isoform X1 [K10416]
* DYNC2LI1 (108315495): cytoplasmic dynein 2 light intermediate chain 1 isoform X1 [K10417]
* 108284993: dynein light chain 1, cytoplasmic-like [K10418]
* DYNLL1 (108290435): dynein light chain 1, cytoplasmic [K10418]
* 108308619: dynein light chain 1, cytoplasmic-like [K10418]
* 108310540: dynein light chain 1, cytoplasmic-like [K10418]
* DYNLL2 (108311440): dynein light chain 2, cytoplasmic [K10418]
* 108314334: dynein light chain 2, cytoplasmic-like [K10418]
* DYNLRB1 (108292824): dynein light chain roadblock-type 1 [K10419]
* 108309782: dynein light chain roadblock-type 1-like [K10419]
* DYNLRB2 (108313441): dynein light chain roadblock-type 2 [K10419]
* DYNLT3 (108297292): dynein light chain Tctex-type 3 [K10420]
* DYNLT1 (108311118): dynein light chain Tctex-type 1 isoform X1 [K10420]
* DCTN2 (108309730): dynactin subunit 2 isoform X2 [K10424]
* DCTN3 (108314206): dynactin subunit 3 isoform X1 [K10425]
* DCTN4 (108293543): dynactin subunit 4 isoform X1 [K10426]
* 108291812: LOW QUALITY PROTEIN: dynactin subunit 5-like [K10427]
* DCTN5 (108308396): dynactin subunit 5 isoform X1 [K10427]
* DCTN6 (108309453): dynactin subunit 6 [K10428]
* 108311612: dynactin subunit 6-like [K10428]
* MAP1LC3A (108292805): microtubule-associated proteins 1A/1B light chain 3A [K10435]
* MAP1LC3C (108306951): microtubule-associated proteins 1A/1B light chain 3C [K10435]
* MAP1LC3B (108314631): microtubule-associated proteins 1A/1B light chain 3B [K10435]
* MPO (108312045): myeloperoxidase [K10789; EC 1.11.2.2]
* SEC61A1 (108291538): protein transport protein Sec61 subunit alpha [K10956]
* SEC61A2 (108305275): protein transport protein Sec61 subunit alpha isoform X1 [K10956]
* ANPEP (108295266): aminopeptidase N [K11140; EC 3.4.11.2]
* HGS (108301672): hepatocyte growth factor-regulated tyrosine kinase substrate [K12182]
* EEA1 (108317911): early endosome antigen 1 [K12478]
* FCGR2B (108293620): low affinity immunoglobulin gamma Fc region receptor II-b isoform X1 [K12560]
* 108302361: low affinity immunoglobulin gamma Fc region receptor II-c-like [K12560]
* NOS1 (108305039): nitric oxide synthase, brain isoform X1 [K13240; EC 1.14.13.39]
* STX4 (108293923): syntaxin-4 isoform X1 [K13502]
* VAMP2 (108306540): vesicle-associated membrane protein 2 [K13504]
* VAMP3 (108282439): vesicle-associated membrane protein 3 [K13505]
* STX12 (108308754): syntaxin-12 isoform X1 [K13813]
* CORO1A (108296645): coronin-1A isoform X1 [K13882]
* RILP (108313326): Rab-interacting lysosomal protein [K13883]
* MARCO (108283714): macrophage receptor with collagenous structure [K13884]
* SCARB1 (108315210): scavenger receptor class B member 1 isoform X1 [K13885]
* LYZ (108289745): lysozyme C [K13915; EC 3.2.1.17]
* ALB (108292205): albumin [K16141]
* ACTR1B (108301037): beta-centractin isoform X2 [K16575]
* ACTR1A (108306310): alpha-centractin [K16575]
* ACTR10 (108306218): actin-related protein 10 isoform X1 [K16576]
* THBS1 (108306127): thrombospondin-1 [K16857]
* LTF (108299430): lactotransferrin isoform X2 [K17283; EC 3.4.21.-]
* ATG16L1 (108310631): autophagy-related protein 16-1 isoform X1 [K17890]
* RUBCN (108312849): run domain Beclin-1-interacting and cysteine-rich domain-containing protein isoform X1 [K19330]
* RABGEF1 (108290026): Rab5 GDP/GTP exchange factor [K20131]
* OSBPL1A (108282492): oxysterol-binding protein-related protein 1/2 [K20174]
* OSBPL2 (108285949): oxysterol-binding protein-related protein 1/2 [K20174]
* VPS11 (108300628): vacuolar protein sorting-associated protein 11 homolog isoform X1 [K20179]
* VPS16 (108286750): vacuolar protein sorting-associated protein 16 homolog isoform X1 [K20180]
* VPS18 (108306168): vacuolar protein sorting-associated protein 18 homolog [K20181]
* VPS33A (108315158): vacuolar protein sorting-associated protein 33A [K20182]
* VPS39 (108294420): vam6/Vps39-like protein isoform X1 [K20183]
* 108296861: vacuolar protein sorting-associated protein 41 [K20184]
* MON1A (108283468): vacuolar fusion protein MON1 [K20195]
* MON1B (108313431): vacuolar fusion protein MON1 [K20195]
* ATG16L2 (108307653): protein Atg16l2 isoform X1 [K20868]
* LCN2 (108318176): lipocalin 2 [K21129]
* UVRAG (108307607): UV radiation resistance-associated gene protein isoform X1 [K21249]
* CYBB (108297293): NADPH oxidase 2 [K21421; EC 1.-.-.-]
* HVCN1 (108313701): voltage-gated hydrogen channel 1 [K22644]
* DNM2 (108283572): dynamin-2 isoform X2 [K23484; EC 3.6.5.5]
* AZU1 (108298757): azurocidin [K24665]
* BPI (108291692): bactericidal permeability-increasing protein [K25374]
* TIMD4 (108293017): T-cell immunoglobulin and mucin domain-containing protein 4 [K26936]
* CCZ1 (108308072): vacuolar fusion protein CCZ1, animal type [K27045]
* GAPVD1 (108318236): GTPase-activating protein and VPS9 domain-containing protein 1 [K27566]
